EMBL GEMs Sphingobium faniae CGMCC 1 7749: Valine, leucine and isoleucine degradation
Organism: Sphingobium faniae CGMCC 1 7749
4 reactions and 3 genes.
The model file names no subsystems; reactions are grouped by the subsystem or pathway that their identifiers have in BiGG, VMH, KEGG or MetaCyc, so a group may be only a fragment of its pathway.

1. 3-hydroxyacyl-CoA dehydratase (3-hydroxyisobutyryl-CoA) (mitochondria), EC 4.2.1.17
   H2O + 2-Methylprop-2-enoyl-CoA → (S)-3-Hydroxyisobutyryl-CoA  (cytosol)

2. 2 Methylprop 2 enoyl CoA  2 Methylbut 2 enoyl CoA, EC 4.2.1.17
   H2O + Trans-2-Methylbut-2-enoyl-CoA ⇌ (S)-3-Hydroxy-2-methylbutyryl-CoA  (cytosol)
   Genes: WP_092957583.1

3. 3 hydroxyacyl CoA dehydrogenase  2 Methylacetoacetyl CoA, EC 1.1.1.35
   NAD+ + (S)-3-Hydroxy-2-methylbutyryl-CoA ⇌ H+ + NADH + 2-Methyl-3-acetoacetyl-CoA  (cytosol)

4. 2-Methylacetyl-CoA thiolase, EC 2.3.1.9
   CoA + 2-Methyl-3-acetoacetyl-CoA → Acetyl-CoA + Propanoyl-CoA  (cytosol)
   Genes: WP_092951774.1 or WP_092951992.1

Genes: WP_092957583.1, WP_092951774.1, WP_092951992.1